Organism: Helianthus annuus
Source: MapMan bin assignment (PLAZA 5.0)

Genes assigned to this bin (27):
HanXRQChr02g0053051, HanXRQChr01g0006171, HanXRQChr05g0129891, HanXRQChr05g0135131, HanXRQChr16g0512701, HanXRQChr08g0218441, HanXRQChr01g0028341, HanXRQChr06g0181591, HanXRQChr11g0328791, HanXRQChr04g0115371, HanXRQChr16g0516451, HanXRQChr13g0409121, HanXRQChr17g0536591, HanXRQChr01g0005451, HanXRQChr16g0523151, HanXRQChr01g0013791, HanXRQChr01g0004981, HanXRQChr06g0183321, HanXRQChr11g0328241, HanXRQChr07g0200811, HanXRQChr14g0431391, HanXRQChr16g0524781, HanXRQChr01g0022881, HanXRQChr13g0399171, HanXRQChr11g0351111,
HanXRQChr11g0328271, HanXRQChr02g0053071

MapMan bin: Enzyme classification > EC_4 lyases > EC_4.2 carbon-oxygen lyase
Identifier: 50.4.2
Parent bin: Enzyme classification > EC_4 lyases
